A KEGG organism pathway
Organism: Bacillus safensis (Prokaryotes > Bacteria > Bacilli > Bacillus)
Projected from a reference pathway through KEGG orthologs, so not all of it need apply to this organism.

Reactions:
* 1-Hydroxymethylnaphthalene => 1-Naphthaldehyde. 1-Hydroxymethylnaphthalene + NAD+ <=> 1-Naphthaldehyde + NADH + H+ (R06917, EC 1.1.1.1). Catalysed by S-(hydroxymethyl)glutathione dehydrogenase / alcohol dehydrogenase: BSL056_01460.
* (2-Naphthyl)methanol => 2-Naphthaldehyde. (2-Naphthyl)methanol + NAD+ <=> 2-Naphthaldehyde + NADH + H+ (R06927, EC 1.1.1.1). Catalysed by S-(hydroxymethyl)glutathione dehydrogenase / alcohol dehydrogenase: BSL056_01460.

Name of this pathway: Naphthalene degradation - Bacillus safensis
KEGG pathway bsaf00626
Class: Metabolism > Xenobiotics biodegradation and metabolism
